3-deoxy-D-manno-octulosonate biosynthesis in Tenacibaculum skagerrakense

Class: Carbohydrate biosynthesis. Proteins placed by automatic annotation (unreviewed entries).

Sub-pathway: 3-deoxy-D-manno-octulosonate from D-ribulose 5-phosphate
Step 2 of 3: 3-deoxy-8-phosphooctulonate synthase (EC 2.5.1.55). Genes: EV195_101830 (A0A4R2P1V6)
  D-arabinose 5-phosphate + phosphoenolpyruvate + H2O = 3-deoxy-alpha-D-manno-2-octulosonate-8-phosphate + phosphate [RHEA:14053]
